Pathway: Tryptophan metabolism - Limosilactobacillus frumenti
KEGG pathway lfn00380
Organism: Limosilactobacillus frumenti (Prokaryotes > Bacteria > Bacilli > Limosilactobacillus)
Derived from the reference map by orthology, which does not show that the pathway is active here.
Class: Metabolism > Amino acid metabolism

## Reactions
(Indol-3-yl)acetamide => Indole-3-acetate. (Indol-3-yl)acetamide + H2O <=> Indole-3-acetate + Ammonia (R03096, EC 3.5.1.4). Catalysed by amidase: LF145_00915.
2-Oxoadipate => Glutaryl-CoA. 2-Oxoadipate + CoA + NAD+ <=> Glutaryl-CoA + CO2 + NADH + H+ (R01933, EC 1.2.1.-). Catalysed by dihydrolipoyl dehydrogenase: lpdA (LF145_03320).
Acetoacetyl-CoA => Acetyl-CoA. 2 Acetyl-CoA <=> CoA + Acetoacetyl-CoA (R00238, EC 2.3.1.9). Catalysed by acetyl-CoA C-acetyltransferase: LF145_08515.
